Vesicle trafficking > endocytic trafficking > ESCRT-mediated sorting > ESCRT-II complex > component VPS25
Davidia involucrata, MapMan bin assignment (PLAZA 5.0)

Identifier: 22.4.1.2.2
Parent bin: Vesicle trafficking > endocytic trafficking > ESCRT-mediated sorting > ESCRT-II complex

Genes assigned to this bin (2):
- Dinv06918
- Dinv29017
